XMP biosynthesis via de novo pathway in Anaerococcus prevotii DSM 20548

Class: Purine metabolism. Proteins placed by automatic annotation (unreviewed entries).

Sub-pathway: XMP from IMP
Step 1 of 1: IMP dehydrogenase (EC 1.1.1.205). Genes: guaB (Apre_1106, C7RD70)
  IMP + NAD(+) + H2O = XMP + NADH + H(+) [RHEA:11708]
